Organism: Actinomadura madurae. Proteins placed by automatic annotation (unreviewed entries).

Sub-pathway: UDP-alpha-D-glucuronate from UDP-alpha-D-glucose
Step 1 of 1: UDP-glucose 6-dehydrogenase (EC 1.1.1.22). Genes: SAMN04489713_103116 (A0A1I5C2D2), SAMN04489713_11931 (A0A1I5U4H3)
  UDP-alpha-D-glucose + 2 NAD(+) + H2O = UDP-alpha-D-glucuronate + 2 NADH + 3 H(+) [RHEA:23596]

Pathway: UDP-alpha-D-glucuronate biosynthesis (nucleotide-sugar biosynthesis) in Actinomadura madurae.
